Protoheme biosynthesis in Stenotrophomonas panacihumi

Class: Porphyrin-containing compound metabolism. Proteins placed by automatic annotation (unreviewed entries).

Sub-pathway: protoheme from protoporphyrin-IX
Step 1 of 1: protoporphyrin ferrochelatase (EC 4.98.1.1); coproporphyrin ferrochelatase (EC 4.99.1.9). Genes: hemH (ARC20_06750, A0A0R0ALF4)
  heme b + 2 H(+) = protoporphyrin IX + Fe(2+) [RHEA:22584]
  Fe-coproporphyrin III + 2 H(+) = coproporphyrin III + Fe(2+) [RHEA:49572]

Not placed at a step:
Other members. Genes: ARC20_04305 (A0A0R0ANP5)
